Thiamine diphosphate biosynthesis in Lachnospira eligens ATCC 27750

Class: Cofactor biosynthesis. Proteins placed by automatic annotation (unreviewed entries).

Sub-pathway: thiamine phosphate from 4-amino-2-methyl-5-diphosphomethylpyrimidine and 4-methyl-5-(2-phosphoethyl)-thiazole
Step 1 of 1: thiamine phosphate synthase (EC 2.5.1.3). Genes: thiE (EUBELI_20367, C4Z6C0)
  4-methyl-5-(2-phosphooxyethyl)-thiazole + 4-amino-2-methyl-5-(diphosphooxymethyl)pyrimidine + H(+) = thiamine phosphate + diphosphate [RHEA:22328]
  2-[(2R,5Z)-2-carboxy-4-methylthiazol-5(2H)-ylidene]ethyl phosphate + 4-amino-2-methyl-5-(diphosphooxymethyl)pyrimidine + 2 H(+) = thiamine phosphate + CO2 + diphosphate [RHEA:47844]
  2-(2-carboxy-4-methylthiazol-5-yl)ethyl phosphate + 4-amino-2-methyl-5-(diphosphooxymethyl)pyrimidine + 2 H(+) = thiamine phosphate + CO2 + diphosphate [RHEA:47848]

Not placed at a step:
Member: phosphomethylpyrimidine synthase (EC 4.1.99.17). Genes: thiC (EUBELI_00711, C4Z515)
  5-amino-1-(5-phospho-beta-D-ribosyl)imidazole + S-adenosyl-L-methionine = 4-amino-2-methyl-5-(phosphooxymethyl)pyrimidine + CO + 5'-deoxyadenosine + formate + L-methionine + 3 H(+) [RHEA:24840]
Member: thiazole synthase (EC 2.8.1.10). Genes: thiG (EUBELI_00477, C4Z3M2)
  [ThiS sulfur-carrier protein]-C-terminal-Gly-aminoethanethioate + 2-iminoacetate + 1-deoxy-D-xylulose 5-phosphate = [ThiS sulfur-carrier protein]-C-terminal Gly-Gly + 2-[(2R,5Z)-2-carboxy-4-methylthiazol-5(2H)-ylidene]ethyl phosphate + 2 H2O + H(+) [RHEA:26297]
